Organism: Streptococcus pyogenes M1 GAS SF370, genome GCF_000006785.2 (Bacilli); 2 of 11 orthologous groups of one pathway present.

- Gdh, Glucose 1-dehydrogenase (COG1063; EC 1.1.1.47): SPY_RS04650 (WP_010922290.1, 349 aa)
- GarK, Glycerate 2-kinase (COG1929; EC 2.7.1.165): SPY_RS07925 (WP_011285712.1, 380 aa)
Not found in this genome: Gld (COG2303), Gnl (COG3386), GntK (COG3265), GntF (COG1070), Gad (COG4948), CutA (COG1529), CutB (COG1319), CutC (COG2080), GckA (COG2379)

Pathway or system: Non-phosphorylated Entner-Doudoroff pathway.
